AGORA2 Nocardioides massiliensis GD13: Reactions with no subsystem
Organism: Nocardioides massiliensis GD13
1 reaction.

reaction | equation | compartment | EC | gene rule | PMID
bio1 | 0.0079397 10-Formyltetrahydrofolate + 0.0079397 2-Demethylmenaquinone 8 + 0.0079397 5-Methyltetrahydrofolate + 0.0079397 acyl carrier protein + 0.0018061 Peptidoglycan polymer (n subunits) + 0.0079397 Adenosylcobalamin + 0.0018061 Anteisoheptadecanoyllipoteichoic acid (n=24), linked, unsubstituted + 0.0018061 Anteisoheptadecanoyllipoteichoic acid (n=24), linked, N-acetyl-D-glucosamine + 0.0018061 Anteisoheptadecanoyllipoteichoic acid (n=24), linked, D-alanine substituted + 0.0018061 Anteisoheptadecanoyllipoteichoic acid (n=24), linked, glucose substituted + 0.26756 L-alanine + 0.0079397 S-Adenosyl-L-methionine + 0.1934 L-arginine + 0.14833 L-asparagine + 0.14833 L-aspartate + 41.2914 ATP + 0.0079397 calcium(2+) + 0.0079397 Chloride + 0.0085871 cardiolipin (tetraoctadecanoyl, n-C18:0) + 0.0085871 cardiolipin (14-methyl-hexadecanoyl, anteiso-C17) + 0.0085871 cardiolipin (15-methyl-hexadecanoyl, iso-C17) + 0.0079397 CoA + 0.0079397 Co2+ + 0.026124 CTP + 0.0079397 Cu2+ + 0.056954 L-cysteine + 0.0077913 dATP + 0.019076 dCTP + 0.019076 dGTP + DNA replication + 0.0077913 dTTP + 0.0079397 FAD + 0.0079397 Fe2+ + 0.0079397 Fe3+ + 0.261 L-glutamine + 0.261 L-glutamate + 0.40933 Glycine + 0.0018061 glycerol teichoic acid (n=45), linked, unsubstituted + 0.0018061 glycerol teichoic acid (n=45), linked, D-ala substituted + 0.0018061 glycerol teichoic acid (n=45), linked, glucose substituted + 0.0079397 Reduced glutathione + 0.042403 GTP + 41.257 H+ + 0.081948 L-histidine + 0.0018061 Isoheptadecanoyllipoteichoic acid (n=24), linked, unsubstituted + 0.0018061 Isoheptadecanoyllipoteichoic acid (n=24), linked, N-acetyl-D-glucosamine + 0.0018061 Isoheptadecanoyllipoteichoic acid (n=24), linked, D-alanine substituted + 0.0018061 Isoheptadecanoyllipoteichoic acid (n=24), linked, glucose substituted + 0.27043 L-isoleucine + 0.0079397 potassium + 0.34746 L-leucine + 0.3237 L-lysine + 0.1135 L-methionine + 0.0079397 magnesium + 0.0079397 Mn2+ + 0.0079397 Menaquinone 8 + 0.0079397 NAD+ + 0.0079397 NADP+ + 0.0085871 phosphatidylethanolamine (dioctadecanoyl, n-C18:0) + 0.0085871 Phosphatidylethanolamine (14-methyl-hexadecanoyl, anteiso-C17) + 0.0085871 Phosphatidylethanolamine (15-methyl-hexadecanoyl, iso-C17) + 0.0085871 Phosphatidylglycerol (dioctadecanoyl, n-C18:0) + 0.0085871 Phosphatidylglycerol (14-methyl-hexadecanoyl, anteiso-C17) + 0.0085871 Phosphatidylglycerol (15-methyl-hexadecanoyl, iso-C17) + 0.17619 L-phenylalanine + 0.0079397 Protoheme + 0.16103 L-proline + Protein biosynthesis + 0.0079397 Putrescine + 0.0079397 Pyridoxal 5-phosphate + 0.0079397 Ubiquinone-8 + 0.0079397 Riboflavin + RNA transcription + 0.21675 L-serine + 0.0079397 Siroheme + 0.0079397 sulfate + 0.0079397 Spermidine + 0.0018061 Stearoyllipoteichoic acid (n=24), linked, unsubstituted + 0.0018061 Stearoyllipoteichoic acid (n=24), linked, N-acetyl-D-glucosamine + 0.0018061 Stearoyllipoteichoic acid (n=24), linked, D-alanine substituted + 0.0018061 Stearoyllipoteichoic acid (n=24), linked, glucose substituted + 0.0018061 minor teichoic acid (acetylgalactosamine glucose phosphate, n=30) + 0.0079397 5,6,7,8-Tetrahydrofolate + 0.0079397 Thiamine diphosphate + 0.18684 L-threonine + 0.054496 L-tryptophan + 0.11104 L-tyrosine + 0.0018061 Undecaprenyl diphosphate + 0.028225 UTP + 0.30772 L-valine + 0.0079397 Zinc => 0.0072242 Peptidoglycan polymer (n-1 subunits) + 41.257 ADP + 0.0079397 apoprotein + Produced biomass + 0.0079397 Cobinamide + 0.0079397 5,6-Dimethylbenzimidazole + 45.354 H2O + 41.2491 phosphate + 0.18488 Diphosphate | cytoplasm | - | - | -